Organism: Oryza sativa Kitaake
Source: MapMan bin assignment (PLAZA 5.0)

Genes assigned to this bin (2):
- OsKitaake01g106800
- OsKitaake01g244700

MapMan bin: Lipid metabolism > lipid degradation > phospholipase activities > phospholipase A1 activities > phosphatidylglycerol lipase (PLIP1)
Identifier: 5.7.2.1.3
Parent bin: Lipid metabolism > lipid degradation > phospholipase activities > phospholipase A1 activities
